Organism: Aulographum hederae CBS 113979. Proteins placed by automatic annotation (unreviewed entries).

Sub-pathway: betaine aldehyde from choline (monooxygenase route)
Step 1 of 1: choline monooxygenase (EC 1.14.15.7). Genes: K402DRAFT_211437 (A0A6G1GMS9)
  choline + 2 reduced [2Fe-2S]-[ferredoxin] + O2 + 2 H(+) = betaine aldehyde hydrate + 2 oxidized [2Fe-2S]-[ferredoxin] + H2O [RHEA:17769]

Pathway: betaine biosynthesis via choline pathway (amine and polyamine biosynthesis) in Aulographum hederae CBS 113979.
